Lipoic acid metabolism - Mirounga leonina (Southern elephant seal)
KEGG pathway mlx00785
Organism: Mirounga leonina (Southern elephant seal) (Eukaryotes > Animals > Mammals > Carnivora)
The steps and any description are KEGG's general ones. This genome's genes are matched to them by orthology.
Class: Metabolism > Metabolism of cofactors and vitamins

## Pyruvate oxidation, pyruvate => acetyl-CoA (module M00307, complete in this genome)
1) Pyruvate + Thiamin diphosphate => 2-(alpha-Hydroxyethyl)thiamine diphosphate. Pyruvate + Thiamin diphosphate <=> 2-(alpha-Hydroxyethyl)thiamine diphosphate + CO2 (R00014, EC 1.2.4.1). Catalysed by pyruvate dehydrogenase E1 component subunit alpha: PDHA1 (118007442), PDHA2 (118010186); pyruvate dehydrogenase E1 component subunit beta: PDHB (118005043).
2) 2-(alpha-Hydroxyethyl)thiamine diphosphate + Enzyme N6-(lipoyl)lysine <=> [Dihydrolipoyllysine-residue acetyltransferase] S-acetyldihydrolipoyllysine + Thiamin diphosphate (R03270, EC 1.2.4.1). Catalysed by pyruvate dehydrogenase E1 component subunit alpha: PDHA1, PDHA2; pyruvate dehydrogenase E1 component subunit beta: PDHB.
3) [Dihydrolipoyllysine-residue acetyltransferase] S-acetyldihydrolipoyllysine => Acetyl-CoA + Enzyme N6-(dihydrolipoyl)lysine. Acetyl-CoA + Enzyme N6-(dihydrolipoyl)lysine <=> CoA + [Dihydrolipoyllysine-residue acetyltransferase] S-acetyldihydrolipoyllysine (R02569, EC 2.3.1.12). Catalysed by pyruvate dehydrogenase E2 component (dihydrolipoyllysine-residue acetyltransferase): DLAT (118013231).
* Alternative to steps 1-3: Pyruvate => Acetyl-CoA. Pyruvate + CoA + NAD+ <=> Acetyl-CoA + CO2 + NADH + H+ (R00209, EC 1.2.1.104). Catalysed by pyruvate dehydrogenase E1 component subunit alpha: PDHA1, PDHA2; pyruvate dehydrogenase E1 component subunit beta: PDHB; dihydrolipoyl dehydrogenase: DLD (118020610); pyruvate dehydrogenase E2 component (dihydrolipoyllysine-residue acetyltransferase): DLAT.
4) Enzyme N6-(dihydrolipoyl)lysine <=> Enzyme N6-(lipoyl)lysine. Enzyme N6-(dihydrolipoyl)lysine + NAD+ <=> Enzyme N6-(lipoyl)lysine + NADH + H+ (R07618, EC 1.8.1.4). Catalysed by dihydrolipoyl dehydrogenase: DLD.

## Glycine cleavage system (module M00621, complete in this genome)
1) Glycine + Lipoylprotein <=> [Protein]-S8-aminomethyldihydrolipoyllysine + CO2 (R03425, EC 1.4.4.2). Catalysed by glycine cleavage system P protein (glycine dehydrogenase): GLDC (117999081).
2) [Protein]-S8-aminomethyldihydrolipoyllysine + Tetrahydrofolate <=> Dihydrolipoylprotein + 5,10-Methylenetetrahydrofolate + Ammonia (R04125, EC 2.1.2.10). Catalysed by glycine cleavage system T protein (aminomethyltransferase): AMT (118005667).
3) Dihydrolipoylprotein <=> Lipoylprotein. Dihydrolipoylprotein + NAD+ <=> Lipoylprotein + NADH + H+ (R03815, EC 1.8.1.4). Catalysed by dihydrolipoyl dehydrogenase: DLD.
4) From the substrate of step 2: Glycine + Tetrahydrofolate => Ammonia + 5,10-Methylenetetrahydrofolate. Glycine + Tetrahydrofolate + NAD+ <=> 5,10-Methylenetetrahydrofolate + Ammonia + CO2 + NADH + H+ (R01221, EC 1.4.1.27). Catalysed by glycine cleavage system P protein (glycine dehydrogenase): GLDC; dihydrolipoyl dehydrogenase: DLD; glycine cleavage system T protein (aminomethyltransferase): AMT; glycine cleavage system H protein: 118004509, 118009782, GCSH (118023536).

## Lipoic acid biosynthesis, animals and bacteria, octanoyl-ACP => dihydrolipoyl-H => dihydrolipoyl-E2 (module M00883, complete in this genome)
1) Octanoyl-[acp] => [Glycine cleavage system H]-N6-octanoyl-L-lysine. Octanoyl-[acp] + Glycine cleavage system H <=> [Glycine cleavage system H]-N6-octanoyl-L-lysine + Acyl-carrier protein (R12428, EC 2.3.1.181). Catalysed by lipoyl(octanoyl) transferase 2: LIPT2 (118004301).
2) [Glycine cleavage system H]-N6-octanoyl-L-lysine => Dihydrolipoylprotein. [Glycine cleavage system H]-N6-octanoyl-L-lysine + [Fe-S] cluster scaffold protein carrying a [4Fe-4S]2+ cluster + 2 S-Adenosyl-L-methionine + 2 Reduced [2Fe-2S] ferredoxin + 8 H+ <=> Dihydrolipoylprotein + [Fe-S] cluster scaffold protein + 2 Hydrogen sulfide + 4 Fe2+ + 2 L-Methionine + 2 5'-Deoxyadenosine + 2 Oxidized [2Fe-2S] ferredoxin (R12424, EC 2.8.1.8). Catalysed by lipoyl synthase: LIAS (118010604).
3) Dihydrolipoylprotein => Enzyme N6-(dihydrolipoyl)lysine. Dihydrolipoylprotein + Lipoyl-carrier protein E2 <=> Glycine cleavage system H + Enzyme N6-(dihydrolipoyl)lysine (R12432, EC 2.3.1.204). Catalysed by lipoyltransferase 1: LIPT1 (118008230).

## Lipoic acid biosynthesis, plants and bacteria, octanoyl-ACP => dihydrolipoyl-E2/H (module M00881, partly present)
1) Octanoyl-[acp] => [Lipoyl-carrier protein E2]-N6-octanoyl-L-lysine. Octanoyl-[acp] + Lipoyl-carrier protein E2 <=> [Lipoyl-carrier protein E2]-N6-octanoyl-L-lysine + Acyl-carrier protein (R12427, EC 2.3.1.181). Catalysed by lipoyltransferase 1: LIPT1.
2) [Lipoyl-carrier protein E2]-N6-octanoyl-L-lysine => Enzyme N6-(dihydrolipoyl)lysine. [Lipoyl-carrier protein E2]-N6-octanoyl-L-lysine + [Fe-S] cluster scaffold protein carrying a [4Fe-4S]2+ cluster + 2 S-Adenosyl-L-methionine + 2 Reduced [2Fe-2S] ferredoxin + 8 H+ <=> Enzyme N6-(dihydrolipoyl)lysine + [Fe-S] cluster scaffold protein + 2 Hydrogen sulfide + 4 Fe2+ + 2 L-Methionine + 2 5'-Deoxyadenosine + 2 Oxidized [2Fe-2S] ferredoxin (R12423, EC 2.8.1.8). Catalysed by lipoyl synthase: LIAS.
3) From the substrate of step 1: Octanoyl-[acp] => [Glycine cleavage system H]-N6-octanoyl-L-lysine. Reaction R12428 (LIPT2), as in step 1 of module M00883.
4) [Glycine cleavage system H]-N6-octanoyl-L-lysine => Dihydrolipoylprotein. Reaction R12424 (LIAS), as in step 2 of module M00883.

## Further reactions
* Links Enzyme N6-(dihydrolipoyl)lysine + 2-Methylpropanoyl-CoA and [Dihydrolipoyllysine-residue (2-methylpropanoyl)transferase] S-(2-methylpropanoyl)dihydrolipoyllysine. 2-Methylpropanoyl-CoA + Enzyme N6-(dihydrolipoyl)lysine <=> CoA + [Dihydrolipoyllysine-residue (2-methylpropanoyl)transferase] S-(2-methylpropanoyl)dihydrolipoyllysine (R02662, EC 2.3.1.168). Catalysed by 2-oxoisovalerate dehydrogenase E2 component (dihydrolipoyl transacylase): DBT (118019088).
* Links Enzyme N6-(dihydrolipoyl)lysine + (S)-2-Methylbutanoyl-CoA and [Dihydrolipoyllysine-residue (2-methylpropanoyl)transferase] S-(2-methylbutanoyl)dihydrolipoyllysine. (S)-2-Methylbutanoyl-CoA + Enzyme N6-(dihydrolipoyl)lysine <=> CoA + [Dihydrolipoyllysine-residue (2-methylpropanoyl)transferase] S-(2-methylbutanoyl)dihydrolipoyllysine (R03174, EC 2.3.1.168). Catalysed by 2-oxoisovalerate dehydrogenase E2 component (dihydrolipoyl transacylase): DBT.
* Links Enzyme N6-(dihydrolipoyl)lysine + 3-Methylbutanoyl-CoA and [Dihydrolipoyllysine-residue (2-methylpropanoyl)transferase] S-(3-methylbutanoyl)dihydrolipoyllysine. 3-Methylbutanoyl-CoA + Enzyme N6-(dihydrolipoyl)lysine <=> CoA + [Dihydrolipoyllysine-residue (2-methylpropanoyl)transferase] S-(3-methylbutanoyl)dihydrolipoyllysine (R04097, EC 2.3.1.168). Catalysed by 2-oxoisovalerate dehydrogenase E2 component (dihydrolipoyl transacylase): DBT.
* 2-Oxoglutarate + Thiamin diphosphate => 3-Carboxy-1-hydroxypropyl-ThPP. 2-Oxoglutarate + Thiamin diphosphate <=> 3-Carboxy-1-hydroxypropyl-ThPP + CO2 (R00621, EC 1.2.4.2). Catalysed by 2-oxoglutarate dehydrogenase E1 component: OGDHL (118022886), OGDH (118024502).
* 3-Carboxy-1-hydroxypropyl-ThPP + Enzyme N6-(lipoyl)lysine <=> [Dihydrolipoyllysine-residue succinyltransferase] S-succinyldihydrolipoyllysine + Thiamin diphosphate (R03316, EC 1.2.4.2). Catalysed by 2-oxoglutarate dehydrogenase E1 component: OGDHL, OGDH.
* Links Thiamin diphosphate + 3-Methyl-2-oxobutanoic acid and 2-Methyl-1-hydroxypropyl-ThPP. 3-Methyl-2-oxobutanoic acid + Thiamin diphosphate <=> 2-Methyl-1-hydroxypropyl-ThPP + CO2 (R07599, EC 1.2.4.4). Catalysed by 2-oxoisovalerate dehydrogenase E1 component subunit alpha: BCKDHA (118022626); 2-oxoisovalerate dehydrogenase E1 component subunit beta: BCKDHB (118001420).
* Links 2-Methyl-1-hydroxypropyl-ThPP + Enzyme N6-(lipoyl)lysine and Thiamin diphosphate + [Dihydrolipoyllysine-residue (2-methylpropanoyl)transferase] S-(2-methylpropanoyl)dihydrolipoyllysine. 2-Methyl-1-hydroxypropyl-ThPP + Enzyme N6-(lipoyl)lysine <=> [Dihydrolipoyllysine-residue (2-methylpropanoyl)transferase] S-(2-methylpropanoyl)dihydrolipoyllysine + Thiamin diphosphate (R07600, EC 1.2.4.4). Catalysed by 2-oxoisovalerate dehydrogenase E1 component subunit alpha: BCKDHA; 2-oxoisovalerate dehydrogenase E1 component subunit beta: BCKDHB.
* Links Thiamin diphosphate + 4-Methyl-2-oxopentanoate and 3-Methyl-1-hydroxybutyl-ThPP. 4-Methyl-2-oxopentanoate + Thiamin diphosphate <=> 3-Methyl-1-hydroxybutyl-ThPP + CO2 (R07601, EC 1.2.4.4). Catalysed by 2-oxoisovalerate dehydrogenase E1 component subunit alpha: BCKDHA; 2-oxoisovalerate dehydrogenase E1 component subunit beta: BCKDHB.
* Links 3-Methyl-1-hydroxybutyl-ThPP + Enzyme N6-(lipoyl)lysine and Thiamin diphosphate + [Dihydrolipoyllysine-residue (2-methylpropanoyl)transferase] S-(3-methylbutanoyl)dihydrolipoyllysine. 3-Methyl-1-hydroxybutyl-ThPP + Enzyme N6-(lipoyl)lysine <=> [Dihydrolipoyllysine-residue (2-methylpropanoyl)transferase] S-(3-methylbutanoyl)dihydrolipoyllysine + Thiamin diphosphate (R07602, EC 1.2.4.4). Catalysed by 2-oxoisovalerate dehydrogenase E1 component subunit alpha: BCKDHA; 2-oxoisovalerate dehydrogenase E1 component subunit beta: BCKDHB.
* Links Thiamin diphosphate + (S)-3-Methyl-2-oxopentanoic acid and 2-Methyl-1-hydroxybutyl-ThPP. (S)-3-Methyl-2-oxopentanoic acid + Thiamin diphosphate <=> 2-Methyl-1-hydroxybutyl-ThPP + CO2 (R07603, EC 1.2.4.4). Catalysed by 2-oxoisovalerate dehydrogenase E1 component subunit alpha: BCKDHA; 2-oxoisovalerate dehydrogenase E1 component subunit beta: BCKDHB.
* Links 2-Methyl-1-hydroxybutyl-ThPP + Enzyme N6-(lipoyl)lysine and Thiamin diphosphate + [Dihydrolipoyllysine-residue (2-methylpropanoyl)transferase] S-(2-methylbutanoyl)dihydrolipoyllysine. 2-Methyl-1-hydroxybutyl-ThPP + Enzyme N6-(lipoyl)lysine <=> [Dihydrolipoyllysine-residue (2-methylpropanoyl)transferase] S-(2-methylbutanoyl)dihydrolipoyllysine + Thiamin diphosphate (R07604, EC 1.2.4.4). Catalysed by 2-oxoisovalerate dehydrogenase E1 component subunit alpha: BCKDHA; 2-oxoisovalerate dehydrogenase E1 component subunit beta: BCKDHB.
* Thiamin diphosphate + 2-Oxoadipate => 4-Carboxy-1-hydroxybutyryl-ThPP. 2-Oxoadipate + Thiamin diphosphate <=> 4-Carboxy-1-hydroxybutyryl-ThPP + CO2 (R13166, EC 1.2.4.-). Catalysed by 2-oxoadipate dehydrogenase E1 component: DHTKD1 (118021587).
* 4-Carboxy-1-hydroxybutyryl-ThPP + Enzyme N6-(lipoyl)lysine <=> [Dihydrolipoyllysine-residue succinyltransferase] S-glutaryldihydrolipoyllysine + Thiamin diphosphate (R13167, EC 1.2.4.-). Catalysed by 2-oxoadipate dehydrogenase E1 component: DHTKD1.
* [Dihydrolipoyllysine-residue succinyltransferase] S-glutaryldihydrolipoyllysine => Enzyme N6-(dihydrolipoyl)lysine + Glutaryl-CoA. Glutaryl-CoA + Enzyme N6-(dihydrolipoyl)lysine <=> CoA + [Dihydrolipoyllysine-residue succinyltransferase] S-glutaryldihydrolipoyllysine (R02571, EC 2.3.1.61). Catalysed by 2-oxoglutarate dehydrogenase E2 component (dihydrolipoamide succinyltransferase): DLST (118002259).
* [Dihydrolipoyllysine-residue succinyltransferase] S-succinyldihydrolipoyllysine => Succinyl-CoA + Enzyme N6-(dihydrolipoyl)lysine. Succinyl-CoA + Enzyme N6-(dihydrolipoyl)lysine <=> CoA + [Dihydrolipoyllysine-residue succinyltransferase] S-succinyldihydrolipoyllysine (R02570, EC 2.3.1.61). Catalysed by 2-oxoglutarate dehydrogenase E2 component (dihydrolipoamide succinyltransferase): DLST.
* (R)-Lipoate => Lipoyl-AMP. ATP + (R)-Lipoate <=> Diphosphate + Lipoyl-AMP (R07770, EC 6.3.1.20). Catalysed by medium-chain acyl-CoA ligase / lipoate-activating enzyme: 118024125.
* Lipoyl-AMP => Enzyme N6-(lipoyl)lysine. Lipoyl-AMP + Lipoyl-carrier protein E2 <=> Enzyme N6-(lipoyl)lysine + AMP (R12450). Catalysed by lipoyltransferase 1: LIPT1.

## Modules complete in this genome
* Glycine cleavage system (M00621)
* Pyruvate oxidation, pyruvate => acetyl-CoA (M00307)
* Lipoic acid biosynthesis, eukaryotes, octanoyl-ACP => dihydrolipoyl-H (M00882)
* Lipoic acid biosynthesis, animals and bacteria, octanoyl-ACP => dihydrolipoyl-H => dihydrolipoyl-E2 (M00883)
